D-ribose degradation in Rhodovulum euryhalinum

Class: Carbohydrate metabolism. Proteins placed by automatic annotation (unreviewed entries).

Sub-pathway: D-ribose 5-phosphate from beta-D-ribopyranose
Step 2 of 2: ribokinase (EC 2.7.1.15). Genes: rbsK (EV655_102209, A0A4R2KJJ3)
  D-ribose + ATP = D-ribose 5-phosphate + ADP + H(+) [RHEA:13697]
